A KEGG organism pathway
Organism: Colobus angolensis palliatus (Angola colobus) (Eukaryotes > Animals > Mammals > Primates)
Derived from the reference map by orthology, which does not show that the pathway is active here.

Interactions and regulation (reference wiring, genes placed by orthology)
Dopamine activates DRD2, DRD1, DRD5 and DRD3/DRD4.
DRD2 indirectly inhibits TH.
DRD5 activates GNAQ and GNAL/105506399 [GNAS]/105506400 [GNAS].
GNAL/105506399 [GNAS]/105506400 [GNAS] activates ADCY5.
ADCY5 activates 3',5'-Cyclic AMP.
3',5'-Cyclic AMP activates PRKACG/PRKACA/PRKACB.
PRKACG/PRKACA/PRKACB activates CREB1 group (CREB1, ATF2, ATF4, CREB3L4, CREB3L2, CREB3L3, CREB3, CREB3L1, CREB5, ATF6B), PPP1R1B, CACNA1C/CACNA1D, GRIN2A/GRIN2B and GRIA1 group (GRIA1, GRIA2, GRIA3, GRIA4) by phosphorylation.
PRKACG/PRKACA/PRKACB indirectly activates MAPK11 group (MAPK11, MAPK12, MAPK14, MAPK13, MAPK8, MAPK10, MAPK9).
PRKACG/PRKACA/PRKACB inhibits SCN1A by phosphorylation.
MAPK11 group activates FOS.
PPP1R1B inhibits PPP1CC/PPP1CA/PPP1CB.
PPP1CC/PPP1CA/PPP1CB inhibits CACNA1C/CACNA1D, GRIN2A/GRIN2B and GRIA1 group by dephosphorylation.
GNAQ activates PLCB2 group (PLCB2, PLCB1, PLCB3, PLCB4).
PLCB2 group activates D-myo-Inositol 1,4,5-trisphosphate and Diacylglycerol.
D-myo-Inositol 1,4,5-trisphosphate activates ITPR1/ITPR2/ITPR3.
Diacylglycerol activates PRKCA/PRKCB/PRKCG.
PRKCA/PRKCB/PRKCG activates FOS.
DRD1 activates GNAQ and GNAL/105506399 [GNAS]/105506400 [GNAS].
DRD1 binds CALY.
DRD2 activates SLC6A3.
DRD2 activates GNAI1 group (GNAI1, GNAI2, GNAI3, GNAO1, GNB1, GNB2, GNB3, GNB5, GNG2, GNG3, GNG5, GNG11, GNG12, GNGT1, GNGT2, 105523712 [GNB4], 105520803 [GNG12]) and the complex of ARRB1/ARRB2 + PPP2CB group (PPP2CB, PPP2CA, PPP2R1B, PPP2R1A, PPP2R2B, PPP2R2C, PPP2R2D, PPP2R2A, PPP2R3C, PPP2R3B, PPP2R3A, PPP2R5A, PPP2R5B, PPP2R5C, PPP2R5D, PPP2R5E).
GNAI1 group activates KCNJ3 group (KCNJ3, KCNJ6, KCNJ9, KCNJ5) and PLCB2 group.
GNAI1 group inhibits CACNA1A/CACNA1B, SCN1A and ADCY5.
DRD3/DRD4 activates GNAI1 group.
Calcium cation activates CALML6 group (CALML6, CALM2, CALML4, CALM1, CALML3, CALML5, CALM3, 105508278 [CALM]), PRKCA/PRKCB/PRKCG and CREB1 group.
CALML6 group activates PPP3CB/PPP3CC/PPP3CA and CAMK2G group (CAMK2G, CAMK2A, CAMK2B, CAMK2D).
PPP3CB/PPP3CC/PPP3CA inhibits PPP1R1B and CACNA1C/CACNA1D by dephosphorylation.
PPP2CB group inhibits AKT1/AKT2/AKT3 by dephosphorylation.
AKT1/AKT2/AKT3 inhibits GSK3B/105507850 [GSK3A] by phosphorylation.
GSK3B/105507850 [GSK3A] indirectly inhibits GRIN2A/GRIN2B and the complex of KIF5A/KIF5C/KIF5B + GRIA1 group.
GSK3B/105507850 [GSK3A] indirectly activates the complex of CLOCK + BMAL1.

Genes
MAOA (105509431): amine oxidase [flavin-containing] A isoform X1 [K00274; EC 1.4.3.4]
MAOB (105509432): amine oxidase [flavin-containing] B isoform X1 [K00274; EC 1.4.3.4]
TH (105503232): tyrosine 3-monooxygenase isoform X1 [K00501; EC 1.14.16.2]
105522309: transmembrane O-methyltransferase [K00545; EC 2.1.1.6]
COMT (105524049): catechol O-methyltransferase isoform X1 [K00545; EC 2.1.1.6]
DDC (105515691): aromatic-L-amino-acid decarboxylase isoform X1 [K01593; EC 4.1.1.28, 4.1.1.105]
CALML6 (105503892): calmodulin-like protein 6 isoform X1 [K02183]
CALM2 (105507398): calmodulin isoform X1 [K02183]
105508278: calmodulin-alpha-like [K02183]
CALML4 (105510515): LOW QUALITY PROTEIN: calmodulin-like protein 4 [K02183]
CALM1 (105517053): calmodulin isoform X1 [K02183]
CALML3 (105522538): calmodulin-like protein 3 [K02183]
CALML5 (105522539): calmodulin-like protein 5 [K02183]
CALM3 (105526853): calmodulin isoform X1 [K02183]
CLOCK (105525912): circadian locomoter output cycles protein kaput [K02223; EC 2.3.1.48]
BMAL1 (105520505): aryl hydrocarbon receptor nuclear translocator-like protein 1 [K02296]
PRKCA (105503488): protein kinase C alpha type [K02677; EC 2.7.11.13]
GSK3B (105510739): glycogen synthase kinase-3 beta isoform X1 [K03083; EC 2.7.11.26]
PPP2R1B (105501007): serine/threonine-protein phosphatase 2A 65 kDa regulatory subunit A beta isoform isoform X1 [K03456]
PPP2R1A (105514683): serine/threonine-protein phosphatase 2A 65 kDa regulatory subunit A alpha isoform [K03456]
DRD1 (105515094): dopamine receptor D1 [K04144]
DRD2 (105501039): dopamine receptor D2 [K04145]
DRD3 (105510704): dopamine receptor D3 [K04146]
DRD4 (105503278): dopamine receptor D4 [K04147]
CACNA1A (105519853): voltage-dependent P/Q-type calcium channel subunit alpha-1A [K04344]
PRKACG (105516624): cAMP-dependent protein kinase catalytic subunit gamma [K04345; EC 2.7.11.11]
PRKACA (105519745): cAMP-dependent protein kinase catalytic subunit alpha isoform X1 [K04345; EC 2.7.11.11]
PRKACB (105521806): cAMP-dependent protein kinase catalytic subunit beta isoform X1 [K04345; EC 2.7.11.11]
GNG12 (105508084): guanine nucleotide-binding protein G(I)/G(S)/G(O) subunit gamma-12 [K04347]
105520803: guanine nucleotide-binding protein G(I)/G(S)/G(O) subunit gamma-12-like [K04347]
PPP3CB (105501948): serine/threonine-protein phosphatase 2B catalytic subunit beta isoform isoform X1 [K04348; EC 3.1.3.16]
PPP3CC (105510183): serine/threonine-protein phosphatase 2B catalytic subunit gamma isoform isoform X1 [K04348; EC 3.1.3.16]
PPP3CA (105512672): serine/threonine-protein phosphatase 2B catalytic subunit alpha isoform isoform X1 [K04348; EC 3.1.3.16]
PPP2R2B (105504188): serine/threonine-protein phosphatase 2A 55 kDa regulatory subunit B beta isoform isoform X1 [K04354]
PPP2R2C (105507054): protein phosphatase 2, regulatory subunit B, gamma isoform X1 [K04354]
PPP2R2D (105511770): serine/threonine-protein phosphatase 2A 55 kDa regulatory subunit B delta isoform [K04354]
PPP2R2A (105526564): serine/threonine-protein phosphatase 2A 55 kDa regulatory subunit B alpha isoform [K04354]
ATF4 (105527761): cyclic AMP-dependent transcription factor ATF-4 isoform X1 [K04374]
FOS (105517139): proto-oncogene c-Fos isoform X1 [K04379]
PPP2CB (105513620): serine/threonine-protein phosphatase 2A catalytic subunit beta isoform [K04382; EC 3.1.3.16]
PPP2CA (105518213): serine/threonine-protein phosphatase 2A catalytic subunit alpha isoform isoform X1 [K04382; EC 3.1.3.16]
ARRB1 (105511822): beta-arrestin-1 [K04439]
ARRB2 (105523666): beta-arrestin-2 [K04439]
MAPK8 (105517705): mitogen-activated protein kinase 8 [K04440; EC 2.7.11.24]
MAPK10 (105518701): mitogen-activated protein kinase 10 isoform X1 [K04440; EC 2.7.11.24]
MAPK9 (105519528): mitogen-activated protein kinase 9 isoform X1 [K04440; EC 2.7.11.24]
MAPK11 (105511987): mitogen-activated protein kinase 11 [K04441; EC 2.7.11.24]
MAPK12 (105512012): mitogen-activated protein kinase 12 [K04441; EC 2.7.11.24]
MAPK14 (105514175): mitogen-activated protein kinase 14 isoform X1 [K04441; EC 2.7.11.24]
MAPK13 (105514260): mitogen-activated protein kinase 13 [K04441; EC 2.7.11.24]
ATF2 (105513158): cyclic AMP-dependent transcription factor ATF-2 isoform X1 [K04450]
AKT1 (105518411): RAC-alpha serine/threonine-protein kinase isoform X1 [K04456; EC 2.7.11.1]
AKT2 (105519178): RAC-beta serine/threonine-protein kinase [K04456; EC 2.7.11.1]
AKT3 (105521497): RAC-gamma serine/threonine-protein kinase isoform X1 [K04456; EC 2.7.11.1]
CAMK2G (105502029): calcium/calmodulin-dependent protein kinase type II subunit gamma [K04515; EC 2.7.11.17]
CAMK2A (105504229): calcium/calmodulin-dependent protein kinase type II subunit alpha isoform X1 [K04515; EC 2.7.11.17]
CAMK2B (105515058): calcium/calmodulin-dependent protein kinase type II subunit beta [K04515; EC 2.7.11.17]
CAMK2D (105516259): calcium/calmodulin-dependent protein kinase type II subunit delta isoform X1 [K04515; EC 2.7.11.17]
GNAO1 (105525409): guanine nucleotide-binding protein G(o) subunit alpha isoform X1 [K04534]
GNB1 (105503945): guanine nucleotide-binding protein G(I)/G(S)/G(T) subunit beta-1 [K04536]
GNB2 (105513099): guanine nucleotide-binding protein G(I)/G(S)/G(T) subunit beta-2 [K04537]
105523712: guanine nucleotide-binding protein subunit beta-4 [K04538]
GNB5 (105502226): guanine nucleotide-binding protein subunit beta-5 [K04539]
GNG3 (105512258): guanine nucleotide-binding protein G(I)/G(S)/G(O) subunit gamma-3 [K04540]
GNG5 (105507261): guanine nucleotide-binding protein G(I)/G(S)/G(O) subunit gamma-5 [K04542]
GNG11 (105521045): guanine nucleotide-binding protein G(I)/G(S)/G(O) subunit gamma-11 [K04546]
GNGT1 (105521044): guanine nucleotide-binding protein G(T) subunit gamma-T1 [K04548]
GNGT2 (105524588): guanine nucleotide-binding protein G(I)/G(S)/G(O) subunit gamma-T2 [K04549]
GNAI1 (105501681): guanine nucleotide-binding protein G(i) subunit alpha-1 [K04630]
GNAI2 (105509681): guanine nucleotide-binding protein G(i) subunit alpha-2 isoform X1 [K04630]
GNAI3 (105516095): guanine nucleotide-binding protein G(k) subunit alpha [K04630]
105506399: neuroendocrine secretory protein 55 [K04632]
105506400: guanine nucleotide-binding protein G(s) subunit alpha isoform X1 [K04632]
GNAL (105507936): guanine nucleotide-binding protein G(olf) subunit alpha [K04633]
GNAQ (105520744): guanine nucleotide-binding protein G(q) subunit alpha [K04634]
SCN1A (105523247): voltage-gated sodium channel type I alpha [K04833]
CACNA1B (105522784): voltage-dependent N-type calcium channel subunit alpha-1B [K04849]
CACNA1C (105503912): voltage-dependent L-type calcium channel subunit alpha-1C isoform X1 [K04850]
CACNA1D (105515441): voltage-dependent L-type calcium channel subunit alpha-1D isoform X1 [K04851]
ITPR1 (105508383): inositol 1,4,5-trisphosphate receptor type 1 [K04958]
ITPR2 (105515211): inositol 1,4,5-trisphosphate receptor type 2 [K04959]
ITPR3 (105514217): inositol 1,4,5-trisphosphate receptor type 3 [K04960]
KCNJ3 (105501479): potassium inwardly-rectifying channel subfamily J member 3 [K04997]
KCNJ5 (105506494): potassium inwardly-rectifying channel subfamily J member 5 [K04999]
KCNJ6 (105520351): G protein-activated inward rectifier potassium channel 2 [K05000]
KCNJ9 (105522656): potassium inwardly-rectifying channel subfamily J member 9 [K05002]
SLC6A3 (105519692): solute carrier family 6 (neurotransmitter transporter, dopamine) member 3 [K05036]
GRIA1 (105504264): glutamate receptor 1 [K05197]
GRIA2 (105524448): glutamate receptor 2 [K05198]
GRIA3 (105526257): glutamate receptor 3 [K05199]
GRIA4 (105500960): glutamate receptor 4 [K05200]
GRIN2A (105525666): glutamate receptor ionotropic, NMDA 2A isoform X1 [K05209]
GRIN2B (105520401): glutamate receptor ionotropic, NMDA 2B [K05210]
DRD5 (105507074): dopamine receptor D5 [K05840]
PLCB2 (105505028): 1-phosphatidylinositol 4,5-bisphosphate phosphodiesterase beta-2 [K05858; EC 3.1.4.11]
PLCB1 (105510999): 1-phosphatidylinositol 4,5-bisphosphate phosphodiesterase beta-1 [K05858; EC 3.1.4.11]
PLCB3 (105512214): 1-phosphatidylinositol 4,5-bisphosphate phosphodiesterase beta-3 [K05858; EC 3.1.4.11]
PLCB4 (105516588): 1-phosphatidylinositol 4,5-bisphosphate phosphodiesterase beta-4 isoform X1 [K05858; EC 3.1.4.11]
CREB1 (105517357): cyclic AMP-responsive element-binding protein 1 isoform X1 [K05870]
PPP1CC (105507823): serine/threonine-protein phosphatase PP1-gamma catalytic subunit [K06269; EC 3.1.3.16]
PPP1CA (105512325): LOW QUALITY PROTEIN: serine/threonine-protein phosphatase PP1-alpha catalytic subunit [K06269; EC 3.1.3.16]
PPP1CB (105521930): serine/threonine-protein phosphatase PP1-beta catalytic subunit [K06269; EC 3.1.3.16]
GNB3 (105519004): guanine nucleotide-binding protein G(I)/G(S)/G(T) subunit beta-3 [K07825]
GNG2 (105525968): guanine nucleotide-binding protein G(I)/G(S)/G(O) subunit gamma-2 isoform X1 [K07826]
ADCY5 (105517990): adenylate cyclase type 5 isoform X1 [K08045; EC 4.6.1.1]
SLC18A2 (105501765): MFS transporter, DHA1 family, solute carrier family 18 (vesicular amine transporter), member A1/2 [K08155]
SLC18A1 (105510160): MFS transporter, DHA1 family, solute carrier family 18 (vesicular amine transporter), member A1/2 [K08155]
105507850: glycogen synthase kinase-3 alpha-like [K08822; EC 2.7.11.26]
CREB5 (105509398): cyclic AMP-responsive element-binding protein 5 isoform X1 [K09047]
CREB3L4 (105501991): cyclic AMP-responsive element-binding protein 3-like protein 4 isoform X1 [K09048]
CREB3L2 (105511389): cyclic AMP-responsive element-binding protein 3-like protein 2 [K09048]
CREB3L3 (105512935): cyclic AMP-responsive element-binding protein 3-like protein 3 [K09048]
CREB3 (105517772): cyclic AMP-responsive element-binding protein 3 [K09048]
CREB3L1 (105527110): cyclic AMP-responsive element-binding protein 3-like protein 1 [K09048]
ATF6B (105513814): cyclic AMP-dependent transcription factor ATF-6 beta [K09049]
KIF5A (105500501): kinesin heavy chain isoform 5A isoform X1 [K10396; EC 5.6.1.3]
KIF5C (105512588): kinesin heavy chain isoform 5C [K10396; EC 5.6.1.3]
KIF5B (105519579): LOW QUALITY PROTEIN: kinesin-1 heavy chain [K10396; EC 5.6.1.3]
PPP2R3C (105500869): serine/threonine-protein phosphatase 2A regulatory subunit B'' subunit gamma [K11583]
PPP2R3B (105513130): serine/threonine-protein phosphatase 2A regulatory subunit B'' subunit beta [K11583]
PPP2R3A (105523363): serine/threonine-protein phosphatase 2A regulatory subunit B'' subunit alpha isoform X1 [K11583]
PPP2R5A (105509327): LOW QUALITY PROTEIN: serine/threonine-protein phosphatase 2A 56 kDa regulatory subunit alpha isoform [K11584]
PPP2R5B (105512191): serine/threonine-protein phosphatase 2A 56 kDa regulatory subunit beta isoform [K11584]
PPP2R5C (105518448): serine/threonine-protein phosphatase 2A 56 kDa regulatory subunit gamma isoform isoform X1 [K11584]
PPP2R5D (105524923): serine/threonine-protein phosphatase 2A 56 kDa regulatory subunit delta isoform isoform X1 [K11584]
PPP2R5E (105526061): LOW QUALITY PROTEIN: serine/threonine-protein phosphatase 2A 56 kDa regulatory subunit epsilon isoform [K11584]
CALY (105511802): neuron-specific vesicular protein calcyon [K15493]
PPP1R1B (105503126): protein phosphatase 1 regulatory subunit 1B [K15494]
PRKCB (105523456): protein kinase C beta type [K19662; EC 2.7.11.13]
PRKCG (105524211): protein kinase C gamma type isoform X1 [K19663; EC 2.7.11.13]

Name of this pathway: Dopaminergic synapse - Colobus angolensis palliatus (Angola colobus)
KEGG pathway cang04728
Class: Organismal Systems > Nervous system
